Biosynthesis of unsaturated fatty acids - Corynebacterium sanguinis
KEGG pathway csan01040
Organism: Corynebacterium sanguinis (Prokaryotes > Bacteria > Actinomycetota > Corynebacterium)
Derived from the reference map by orthology, which does not show that the pathway is active here.
Class: Metabolism > Lipid metabolism

Reactions:
* (6Z,9Z,12Z,15Z,18Z,21Z)-Tetracosahexaenoyl-CoA => (2E,6Z,9Z,12Z,15Z,18Z,21Z)-Tetracosaheptaenoyl-CoA. (6Z,9Z,12Z,15Z,18Z,21Z)-Tetracosahexaenoyl-CoA + Oxygen <=> (2E,6Z,9Z,12Z,15Z,18Z,21Z)-Tetracosaheptaenoyl-CoA + Hydrogen peroxide (R07934, EC 1.3.3.6). Catalysed by acyl-CoA oxidase: E3227_07355.
* (6Z,9Z,12Z,15Z,18Z)-Tetracosapentaenoyl-CoA => (2E,6Z,9Z,12Z,15Z,18Z)-Tetracosahexaenoyl-CoA. (6Z,9Z,12Z,15Z,18Z)-Tetracosapentaenoyl-CoA + Oxygen <=> (2E,6Z,9Z,12Z,15Z,18Z)-Tetracosahexaenoyl-CoA + Hydrogen peroxide (R07950, EC 1.3.3.6). Catalysed by acyl-CoA oxidase: E3227_07355.
* Palmitoyl-CoA => Hexadecanoic acid. Palmitoyl-CoA + H2O <=> CoA + Hexadecanoic acid (R01274, EC 3.1.2.20). Catalysed by acyl-CoA thioesterase II: E3227_08720.
